Organism: Priestia aryabhattai K13, genome GCF_002688605.1 (Bacilli); 9 of 10 orthologous groups of one pathway present.

- PyrB, Asparta (COG0540; Hte carbamoyltransferase, catalytic subunit): CR091_RS20780 (WP_028411466.1, 312 aa)
- AllB, Dihydroorotase (COG0044; EC 3.5.2.3): CR091_RS07905 (WP_028413918.1, 390 aa), CR091_RS09890 (WP_098999878.1, 454 aa), CR091_RS20775 (WP_028411465.1, 429 aa), CR091_RS21605 (WP_033579723.1, 472 aa)
- PyrD, Dihydroorotate dehydrogenase (COG0167; EC 1.3.5.2): CR091_RS20755 (WP_013058933.1, 313 aa), CR091_RS21610 (WP_028411570.1, 426 aa)
- PyrE, Orotate phosphoribosyltransferase (COG0461; EC 2.4.2.10): CR091_RS20745 (WP_028411461.1, 212 aa)
- PyrF, Orotidine-5'-phosphate decarboxylase (COG0284; EC 4.1.1.23): CR091_RS20750 (WP_028411462.1, 240 aa)
- Adk, Adenylate kinase (COG0563; EC 2.7.4.3): CR091_RS00780 (WP_013054948.1, 217 aa), CR091_RS14170 (WP_098113152.1, 170 aa), CR091_RS26940 (WP_099331502.1, 175 aa), CR091_RS28195 (WP_223546676.1, 59 aa)
- PyrH, Uridylate kinase (COG0528; EC 2.7.4.22): CR091_RS20310 (WP_028411409.1, 240 aa)
- Ndk, Nucleoside diphosphate kinase (COG0105; EC 2.7.4.6): CR091_RS21140 (WP_013059010.1, 149 aa)
- PyrG, CTP synthase (UTP-ammonia lyase) (COG0504; EC 6.3.4.2): CR091_RS25405 (WP_033580393.1, 535 aa)
Not found in this genome: PyrC (COG0418)

Pathway or system: Pyrimidine biosynthesis.
